Organism: Dioscorea dumetorum
Source: MapMan bin assignment (PLAZA 5.0)

Genes assigned to this bin (10):
DDU278G0009, DDU739G0320, DDU724G0002, DDU500G0055, DDU427G0014, DDU556G0823, DDU908G0007, DDU049G0167, DDU509G0325, DDU512G0257

MapMan bin: Protein modification > phosphorylation > protein serine/threonine phosphatase superfamily > PPM/PP2C Mn/Mg-dependent phosphatase families > clade F phosphatase
Identifier: 18.4.25.2.6
Parent bin: Protein modification > phosphorylation > protein serine/threonine phosphatase superfamily > PPM/PP2C Mn/Mg-dependent phosphatase families
